# RNA biosynthesis > transcriptional regulation > MYB  transcription factor superfamily

Organism: Secale cereale
Source: MapMan bin assignment (PLAZA 5.0)

RNA biosynthesis > transcriptional regulation > MYB  transcription factor superfamily > transcription factor (MYB) (164):
GWHGASIY011852, GWHGASIY000894, GWHGASIY015578, GWHGASIY003069, GWHGASIY041051, GWHGASIY003524, GWHGASIY004619, GWHGASIY007148, GWHGASIY028486, GWHGASIY020654, GWHGASIY018950, GWHGASIY038796, GWHGASIY009282, GWHGASIY000432, GWHGASIY011059, GWHGASIY002490, GWHGASIY035518, GWHGASIY002125, GWHGASIY008044, GWHGASIY001027, GWHGASIY018750, GWHGASIY024803, GWHGASIY004034, GWHGASIY016705, GWHGASIY025014,
GWHGASIY014476, GWHGASIY009530, GWHGASIY021636, GWHGASIY017187, GWHGASIY004834, GWHGASIY039090, GWHGASIY003723, GWHGASIY011061, GWHGASIY017770, GWHGASIY019551, GWHGASIY020142, GWHGASIY004621, GWHGASIY003330, GWHGASIY025222, GWHGASIY029986, GWHGASIY009821, GWHGASIY015653, GWHGASIY007579, GWHGASIY043747, GWHGASIY024831, GWHGASIY031870, GWHGASIY005857, GWHGASIY024867, GWHGASIY001319, GWHGASIY011060,
GWHGASIY001660, GWHGASIY025440, GWHGASIY026406, GWHGASIY021538, GWHGASIY020953, GWHGASIY034274, GWHGASIY022989, GWHGASIY035528, GWHGASIY004622, GWHGASIY001348, GWHGASIY032403, GWHGASIY022293, GWHGASIY008466, GWHGASIY011048, GWHGASIY016504, GWHGASIY015566, GWHGASIY000963, GWHGASIY026405, GWHGASIY026252, GWHGASIY016610, GWHGASIY035517, GWHGASIY003341, GWHGASIY001320, GWHGASIY011073, GWHGASIY000966,
GWHGASIY001249, GWHGASIY032205, GWHGASIY027790, GWHGASIY004011, GWHGASIY007149, GWHGASIY022884, GWHGASIY006344, GWHGASIY016656, GWHGASIY011076, GWHGASIY038298, GWHGASIY011075, GWHGASIY003728, GWHGASIY009172, GWHGASIY001831, GWHGASIY009825, GWHGASIY038330, GWHGASIY031294, GWHGASIY015623, GWHGASIY014112, GWHGASIY027445, GWHGASIY017939, GWHGASIY018754, GWHGASIY000960, GWHGASIY007208, GWHGASIY013512,
GWHGASIY036733, GWHGASIY005310, GWHGASIY030226, GWHGASIY022430, GWHGASIY032204, GWHGASIY019153, GWHGASIY020956, GWHGASIY011049, GWHGASIY025630, GWHGASIY004521, GWHGASIY015319, GWHGASIY034620, GWHGASIY031318, GWHGASIY010389, GWHGASIY001349, GWHGASIY016863, GWHGASIY004620, GWHGASIY027538, GWHGASIY000427, GWHGASIY032816, GWHGASIY039692, GWHGASIY039817, GWHGASIY015714, GWHGASIY011850, GWHGASIY022988,
GWHGASIY020984, GWHGASIY016330, GWHGASIY024091, GWHGASIY012810, GWHGASIY002001, GWHGASIY014479, GWHGASIY033348, GWHGASIY040449, GWHGASIY038378, GWHGASIY038915, GWHGASIY019069, GWHGASIY038297, GWHGASIY017786, GWHGASIY008190, GWHGASIY003572, GWHGASIY043095, GWHGASIY037658, GWHGASIY032389, GWHGASIY032393, GWHGASIY016510, GWHGASIY006378, GWHGASIY004777, GWHGASIY023603, GWHGASIY007797, GWHGASIY038623,
GWHGASIY009822, GWHGASIY014801, GWHGASIY011074, GWHGASIY029805, GWHGASIY031666, GWHGASIY032391, GWHGASIY007253, GWHGASIY014935, GWHGASIY032392, GWHGASIY032166, GWHGASIY000446, GWHGASIY009826, GWHGASIY026101, GWHGASIY019393

RNA biosynthesis > transcriptional regulation > MYB  transcription factor superfamily > transcription factor (MYB-related) (65):
GWHGASIY036696, GWHGASIY021653, GWHGASIY022194, GWHGASIY003657, GWHGASIY013634, GWHGASIY021649, GWHGASIY016694, GWHGASIY020862, GWHGASIY028917, GWHGASIY021647, GWHGASIY021488, GWHGASIY021494, GWHGASIY005283, GWHGASIY015429, GWHGASIY002879, GWHGASIY016774, GWHGASIY002885, GWHGASIY005281, GWHGASIY020290, GWHGASIY014827, GWHGASIY002875, GWHGASIY038141, GWHGASIY015427, GWHGASIY015428, GWHGASIY012255,
GWHGASIY011760, GWHGASIY022903, GWHGASIY003194, GWHGASIY022483, GWHGASIY021495, GWHGASIY019630, GWHGASIY015426, GWHGASIY003613, GWHGASIY039412, GWHGASIY021652, GWHGASIY006697, GWHGASIY039214, GWHGASIY015116, GWHGASIY037342, GWHGASIY003193, GWHGASIY019632, GWHGASIY022863, GWHGASIY021490, GWHGASIY013114, GWHGASIY026983, GWHGASIY021650, GWHGASIY013804, GWHGASIY026974, GWHGASIY000724, GWHGASIY019631,
GWHGASIY038324, GWHGASIY042860, GWHGASIY002888, GWHGASIY002906, GWHGASIY022129, GWHGASIY004539, GWHGASIY032919, GWHGASIY013657, GWHGASIY003648, GWHGASIY039427, GWHGASIY020053, GWHGASIY015431, GWHGASIY003195, GWHGASIY038134, GWHGASIY033705

RNA biosynthesis > transcriptional regulation > MYB  transcription factor superfamily > transcription factor (GARP) (40):
GWHGASIY002556, GWHGASIY003978, GWHGASIY004024, GWHGASIY006422, GWHGASIY006602, GWHGASIY008365, GWHGASIY010647, GWHGASIY011423, GWHGASIY013668, GWHGASIY013998, GWHGASIY014563, GWHGASIY018653, GWHGASIY020000, GWHGASIY023899, GWHGASIY024656, GWHGASIY024696, GWHGASIY024697, GWHGASIY025553, GWHGASIY025559, GWHGASIY025808, GWHGASIY025810, GWHGASIY026078, GWHGASIY028450, GWHGASIY029798, GWHGASIY031483,
GWHGASIY032787, GWHGASIY032862, GWHGASIY032881, GWHGASIY035949, GWHGASIY039339, GWHGASIY039755, GWHGASIY039900, GWHGASIY039914, GWHGASIY039915, GWHGASIY040246, GWHGASIY040248, GWHGASIY040820, GWHGASIY041323, GWHGASIY041485, GWHGASIY042173

RNA biosynthesis > transcriptional regulation > MYB  transcription factor superfamily > transcription factor (REVEILLE) (13):
- GWHGASIY036210
- GWHGASIY001423
- GWHGASIY022916
- GWHGASIY014120
- GWHGASIY001451
- GWHGASIY022924
- GWHGASIY010944
- GWHGASIY039388
- GWHGASIY041315
- GWHGASIY036215
- GWHGASIY042207
- GWHGASIY032569
- GWHGASIY032708

Identifier: 15.5.2
Parent bin: RNA biosynthesis > transcriptional regulation
Child terms with annotated genes: RNA biosynthesis > transcriptional regulation > MYB  transcription factor superfamily > transcription factor (MYB) (164); RNA biosynthesis > transcriptional regulation > MYB  transcription factor superfamily > transcription factor (MYB-related) (65); RNA biosynthesis > transcriptional regulation > MYB  transcription factor superfamily > transcription factor (GARP) (40); RNA biosynthesis > transcriptional regulation > MYB  transcription factor superfamily > transcription factor (REVEILLE) (13)
